Organism: Mesorhizobium tamadayense. Proteins placed by automatic annotation (unreviewed entries).

Other members. Genes: EH240_05425 (A0A3P3G543)

Pathway: UDP-alpha-D-xylose biosynthesis (nucleotide-sugar biosynthesis) in Mesorhizobium tamadayense.
